Aminoacyl-tRNA biosynthesis - Candidatus Pinguicoccus supinus
KEGG pathway psup00970
Organism: Candidatus Pinguicoccus supinus (Prokaryotes > Bacteria > Verrucomicrobiota > Pinguicoccus)
Genes are placed on KEGG's reference pathway by orthology. The organism may not use every step.
Only part of this genome's gene assignments is listed here.
Class: Genetic Information Processing > Translation

Reactions
  L-Asparaginyl-tRNA(Asn) => L-Aspartyl-tRNA(Asn). L-Asparaginyl-tRNA(Asn) + L-Glutamate + Orthophosphate + ADP <=> L-Aspartyl-tRNA(Asn) + L-Glutamine + ATP + H2O (R04212, EC 6.3.5.6). Catalysed by aspartyl-tRNA(Asn)/glutamyl-tRNA(Gln) amidotransferase subunit A: E5P55_01040.
  Glutaminyl-tRNA => L-Glutamyl-tRNA(Gln). Glutaminyl-tRNA + L-Glutamate + Orthophosphate + ADP <=> L-Glutamyl-tRNA(Gln) + L-Glutamine + ATP + H2O (R03905, EC 6.3.5.7). Catalysed by aspartyl-tRNA(Asn)/glutamyl-tRNA(Gln) amidotransferase subunit A: E5P55_01040.

Other genes on the map
  E5P55_00675: tRNA-Tyr [K14236]
